Ligand: TGM2
Organism: Callithrix jacchus

Receptors in cell-cell communication lists:
ADGRG1: listed by ConnectomeDB2025; inferred from the human pair; PMID 16757564
ITGA4: listed by ConnectomeDB2025; inferred from the human pair; PMID 10816592
ITGA5: listed by ConnectomeDB2025; inferred from the human pair; PMID 10816592
ITGA9: listed by ConnectomeDB2025; inferred from the human pair; PMID 10816592
ITGB1: listed by ConnectomeDB2025; inferred from the human pair; PMID 10684262
ITGB3: listed by ConnectomeDB2025; inferred from the human pair; PMID 10684262
LRP5: listed by ConnectomeDB2025; inferred from the human pair; PMID 18405667
LRP6: listed by ConnectomeDB2025; inferred from the human pair; PMID 18405667
SDC4: listed by ConnectomeDB2025; inferred from the human pair; PMID 19398782